Coenzyme F420 biosynthesis in Streptomyces griseomycini

Class: Cofactor biosynthesis. Proteins placed by automatic annotation (unreviewed entries).

Member: 2-phospho-L-lactate transferase (EC 2.7.8.28). Genes: fbiA (FHS37_007325, A0A7W7PXV1)
  enolpyruvoyl-2-diphospho-5'-guanosine + 7,8-didemethyl-8-hydroxy-5-deazariboflavin = dehydro coenzyme F420-0 + GMP + H(+) [RHEA:27510]
Member: phosphoenolpyruvate guanylyltransferase (EC 2.7.7.105). Genes: fbiD (FHS37_006331, A0A7W7PVU1)
  phosphoenolpyruvate + GTP + H(+) = enolpyruvoyl-2-diphospho-5'-guanosine + diphosphate [RHEA:30519]
Member: coenzyme F420-1:gamma-L-glutamate ligase (EC 6.3.2.34); coenzyme F420-0:L-glutamate ligase (EC 6.3.2.31); dehydro coenzyme F420 reductase (EC 1.3.8.17). Genes: fbiB (FHS37_007326, A0A7W7PXR8)
  oxidized coenzyme F420-1 + GTP + L-glutamate = oxidized coenzyme F420-2 + GDP + phosphate + H(+) [RHEA:30523]
  oxidized coenzyme F420-0 + GTP + L-glutamate = oxidized coenzyme F420-1 + GDP + phosphate + H(+) [RHEA:30555]
  oxidized coenzyme F420-0 + FMN + H(+) = dehydro coenzyme F420-0 + FMNH2 [RHEA:60360]
